Organism: Pseudomonas cerasi. Proteins placed by automatic annotation (unreviewed entries).

Sub-pathway: D-glycero-alpha-D-manno-heptose 7-phosphate and D-glycero-beta-D-manno-heptose 7-phosphate from sedoheptulose 7-phosphate
Step 1 of 1: D-sedoheptulose-7-phosphate isomerase (EC 5.3.1.28). Genes: gmhA (PL963_04197, A0A193SWI2)
  2 D-sedoheptulose 7-phosphate = D-glycero-alpha-D-manno-heptose 7-phosphate + D-glycero-beta-D-manno-heptose 7-phosphate [RHEA:27489]

Pathway: D-glycero-D-manno-heptose 7-phosphate biosynthesis (carbohydrate biosynthesis) in Pseudomonas cerasi.
